Pyridoxal 5'-phosphate salvage in Prauserella rugosa

Class: Cofactor metabolism. Proteins placed by automatic annotation (unreviewed entries).

Sub-pathway: pyridoxal 5'-phosphate from pyridoxine 5'-phosphate
Step 1 of 1: pyridoxal 5'-phosphate synthase (EC 1.4.3.5). Genes: pdxH (JD82_02801, A0A660CBJ1)
  pyridoxine 5'-phosphate + O2 = pyridoxal 5'-phosphate + H2O2 [RHEA:15149]
  pyridoxamine 5'-phosphate + O2 + H2O = pyridoxal 5'-phosphate + H2O2 + NH4(+) [RHEA:15817]
